L-serine biosynthesis in Candidatus Liberibacter africanus PTSAPSY

Class: Amino-acid biosynthesis. Proteins placed by automatic annotation (unreviewed entries).

Sub-pathway: L-serine from 3-phospho-D-glycerate
Step 3 of 3: phosphoserine phosphatase (EC 3.1.3.3). Genes: G293_04940 (A0A0G3I7T6)
  O-phospho-D-serine + H2O = D-serine + phosphate [RHEA:24873]
  O-phospho-L-serine + H2O = L-serine + phosphate [RHEA:21208]
